# Carbapenem biosynthesis - Pseudomonas bijieensis
KEGG pathway pbz00332
Organism: Pseudomonas bijieensis (Prokaryotes > Bacteria > other Gammaproteobacteria > Pseudomonas)
The steps and any description are KEGG's general ones. This genome's genes are matched to them by orthology.
Class: Metabolism > Biosynthesis of other secondary metabolites

Reactions
* L-Glutamate => L-Glutamyl 5-phosphate. ATP + L-Glutamate <=> ADP + L-Glutamyl 5-phosphate (R00239, EC 2.7.2.11). Catalysed by glutamate 5-kinase: GN234_22585.
* L-Glutamyl 5-phosphate => L-Glutamate 5-semialdehyde. L-Glutamate 5-semialdehyde + Orthophosphate + NADP+ <=> L-Glutamyl 5-phosphate + NADPH + H+ (R03313, EC 1.2.1.41). Catalysed by glutamate-5-semialdehyde dehydrogenase: GN234_22045.
